CMP-3-deoxy-D-manno-octulosonate biosynthesis in Chitinimonas arctica

Class: Nucleotide-sugar biosynthesis. Proteins placed by automatic annotation (unreviewed entries).

Sub-pathway: CMP-3-deoxy-D-manno-octulosonate from 3-deoxy-D-manno-octulosonate and CTP
Step 1 of 1: 3-deoxy-manno-octulosonate cytidylyltransferase (EC 2.7.7.38). Genes: kdsB (FNU76_07565, A0A516SDX3)
  3-deoxy-alpha-D-manno-oct-2-ulosonate + CTP = CMP-3-deoxy-beta-D-manno-octulosonate + diphosphate [RHEA:23448]
